Protein homeostasis > ubiquitin-proteasome system > N-degron pathways > Arg/N-degron pathway > N-terminal modification > cysteine oxidase (PCO)
Quercus lobata, MapMan bin assignment (PLAZA 5.0)

Identifier: 19.2.1.2.1.1
Parent bin: Protein homeostasis > ubiquitin-proteasome system > N-degron pathways > Arg/N-degron pathway > N-terminal modification

Genes assigned to this bin (7):
- LOC115953827 (plant cysteine oxidase 2-like)
- LOC115965688 (2-aminoethanethiol dioxygenase, putative (DUF1637))
- LOC115965689 (plant cysteine oxidase 3-like)
- LOC115971240 (plant cysteine oxidase 1-like)
- LOC115976826 (2-aminoethanethiol dioxygenase, putative (DUF1637))
- LOC115991596 (plant cysteine oxidase 4-like)
- QL08p041996
